# One carbon pool by folate - Bordetella avium
KEGG pathway bav00670
Organism: Bordetella avium (Prokaryotes > Bacteria > Betaproteobacteria > Bordetella)
Projected from a reference pathway through KEGG orthologs, so not all of it need apply to this organism.
Class: Metabolism > Metabolism of cofactors and vitamins

[C1-unit interconversion, prokaryotes (module M00140, partly present)]
1. Tetrahydrofolate <=> 5,10-Methylenetetrahydrofolate. 5,10-Methylenetetrahydrofolate + Glycine + H2O <=> Tetrahydrofolate + L-Serine (R00945, EC 2.1.2.1). Catalysed by glycine hydroxymethyltransferase: glyA (BAV2961).
2. 5,10-Methylenetetrahydrofolate <=> 5,10-Methenyltetrahydrofolate. 5,10-Methylenetetrahydrofolate + NADP+ <=> 5,10-Methenyltetrahydrofolate + NADPH (R01220, EC 1.5.1.5). Catalysed by methylenetetrahydrofolate dehydrogenase (NADP+) / methenyltetrahydrofolate cyclohydrolase: folD (BAV1660).
3. 5,10-Methenyltetrahydrofolate <=> 10-Formyltetrahydrofolate. 5,10-Methenyltetrahydrofolate + H2O <=> 10-Formyltetrahydrofolate + H+ (R01655, EC 3.5.4.9). Catalysed by methylenetetrahydrofolate dehydrogenase (NADP+) / methenyltetrahydrofolate cyclohydrolase: folD.
4. 10-Formyltetrahydrofolate <=> Tetrahydrofolate. Reaction R00943. No gene is listed for this step.

[Methionine degradation (module M00035, partly present)]
1. L-Methionine => S-Adenosyl-L-methionine. Orthophosphate + Diphosphate + S-Adenosyl-L-methionine <=> ATP + L-Methionine + H2O (R00177, EC 2.5.1.6). Catalysed by S-adenosylmethionine synthetase: metK (BAV0158).
2. S-Adenosyl-L-methionine => S-Adenosyl-L-homocysteine. S-Adenosyl-L-methionine + DNA cytosine <=> S-Adenosyl-L-homocysteine + 5-Methylcytosine in DNA (R04858, EC 2.1.1.37). Catalysed by DNA (cytosine-5)-methyltransferase 1: BAV1283.
3. S-Adenosyl-L-homocysteine => L-Homocysteine. S-Adenosyl-L-homocysteine + H2O <=> Adenosine + L-Homocysteine (R00192, EC 3.13.2.1). Catalysed by adenosylhomocysteinase: acyH (BAV0161).
4. L-Serine + L-Homocysteine => L-Cystathionine. Reaction R01290. No gene is listed for this step.

[Further reactions]
  Betaine aldehyde => Betaine. Betaine aldehyde + NAD+ + H2O <=> Betaine + NADH + 2 H+ (R02565, EC 1.2.1.8). Catalysed by betaine-aldehyde dehydrogenase: betB (BAV1908).
  Betaine aldehyde => Betaine. Betaine aldehyde + NADP+ + H2O <=> Betaine + NADPH + 2 H+ (R02566, EC 1.2.1.8). Catalysed by betaine-aldehyde dehydrogenase: betB.
  5-Methyltetrahydrofolate <=> Tetrahydrofolate. 5-Methyltetrahydrofolate + L-Homocysteine <=> Tetrahydrofolate + L-Methionine (R00946, EC 2.1.1.13). Catalysed by 5-methyltetrahydrofolate--homocysteine methyltransferase: metH (BAV3066).
  Tetrahydrofolate <=> 5,10-Methylenetetrahydrofolate. [Protein]-S8-aminomethyldihydrolipoyllysine + Tetrahydrofolate <=> Dihydrolipoylprotein + 5,10-Methylenetetrahydrofolate + Ammonia (R04125, EC 2.1.2.10). Catalysed by glycine cleavage system T protein (aminomethyltransferase): gcvT (BAV0491).
  5,10-Methylenetetrahydrofolate <=> Dihydrofolate. dUMP + 5,10-Methylenetetrahydrofolate <=> Dihydrofolate + dTMP (R02101, EC 2.1.1.45). Catalysed by thymidylate synthase: thyA (BAV0507).
  Dihydrofolate <=> Tetrahydrofolate. Tetrahydrofolate + NAD+ <=> Dihydrofolate + NADH + H+ (R00936, EC 1.5.1.3). Catalysed by dihydrofolate reductase: folA (BAV0506).
  Dihydrofolate <=> Tetrahydrofolate. Tetrahydrofolate + NADP+ <=> Dihydrofolate + NADPH + H+ (R00939, EC 1.5.1.3). Catalysed by dihydrofolate reductase: folA.
  5,10-Methylenetetrahydrofolate => 5-Methyltetrahydrofolate. 5-Methyltetrahydrofolate + NAD+ <=> 5,10-Methylenetetrahydrofolate + NADH + H+ (R07168, EC 1.5.1.54). Catalysed by methylenetetrahydrofolate reductase (NADH): metF (BAV0163).
  5,10-Methenyltetrahydrofolate => Folinic acid. Folinic acid <=> 5,10-Methenyltetrahydrofolate + H2O (R02300, EC 2.1.2.10). Catalysed by glycine cleavage system T protein (aminomethyltransferase): gcvT.
  5,10-Methenyltetrahydrofolate => Tetrahydrofolate. 5'-Phosphoribosylglycinamide + 5,10-Methenyltetrahydrofolate + H2O <=> 5'-Phosphoribosyl-N-formylglycinamide + Tetrahydrofolate (R04326, EC 2.1.2.2). Catalysed by phosphoribosylglycinamide formyltransferase 1: purN (BAV1413).
  10-Formyltetrahydrofolate => Tetrahydrofolate. 10-Formyltetrahydrofolate + H2O <=> Formate + Tetrahydrofolate (R00944, EC 3.5.1.10). Catalysed by formyltetrahydrofolate deformylase: purU (BAV2820).
  10-Formyltetrahydrofolate <=> Tetrahydrofolate. 10-Formyltetrahydrofolate + 5'-Phosphoribosylglycinamide <=> Tetrahydrofolate + 5'-Phosphoribosyl-N-formylglycinamide (R04325, EC 2.1.2.2). Catalysed by phosphoribosylglycinamide formyltransferase 1: purN.
  10-Formyltetrahydrofolate <=> Tetrahydrofolate. 10-Formyltetrahydrofolate + 1-(5'-Phosphoribosyl)-5-amino-4-imidazolecarboxamide <=> Tetrahydrofolate + 1-(5'-Phosphoribosyl)-5-formamido-4-imidazolecarboxamide (R04560, EC 2.1.2.3). Catalysed by phosphoribosylaminoimidazolecarboxamide formyltransferase / IMP cyclohydrolase: purH (BAV2776).
  Folate => Tetrahydrofolate. Tetrahydrofolate + 2 NAD+ <=> Folate + 2 NADH + 2 H+ (R00937, EC 1.5.1.3). Catalysed by dihydrofolate reductase: folA.
  Folate => Tetrahydrofolate. Tetrahydrofolate + 2 NADP+ <=> Folate + 2 NADPH + 2 H+ (R00940, EC 1.5.1.3). Catalysed by dihydrofolate reductase: folA.
  Folate <=> Dihydrofolate. Dihydrofolate + NAD+ <=> Folate + NADH + H+ (R02235, EC 1.5.1.3). Catalysed by dihydrofolate reductase: folA.
  Folate <=> Dihydrofolate. Dihydrofolate + NADP+ <=> Folate + NADPH + H+ (R02236, EC 1.5.1.3). Catalysed by dihydrofolate reductase: folA.

[Other genes on the map]
  gcvH (BAV0492): glycine cleavage system H protein [K02437]
  gcvP (BAV0493): glycine cleavage system P protein [K00281; EC 1.4.4.2]
  odhL (BAV1205): dihydrolipoyl dehydrogenase (E3 component of 2-oxoglutarate dehydrogenase complex) [K00382; EC 1.8.1.4]
  lpdA (BAV1665): dihydrolipoamide dehydrogenase [K00382; EC 1.8.1.4]
  BAV1972: putative mercuric ion reductase [K00382; EC 1.8.1.4]

[Compounds on the reference map, across all species]
ATP; S-Adenosyl-L-methionine; S-Adenosyl-L-homocysteine; Glycine; L-Serine; L-Methionine; L-Cysteine; Tetrahydrofolate; Choline; 5,10-Methylenetetrahydrofolate; L-Homocysteine; Adenosine; Sarcosine; 10-Formyltetrahydrofolate; dTMP; dUMP; Dihydrofolate; 5-Methyltetrahydrofolate; 5,10-Methenyltetrahydrofolate; Folate; Betaine aldehyde; 5-Formiminotetrahydrofolate; Betaine; N,N-Dimethylglycine; L-Cystathionine; Folinic acid

[Modules complete in this genome]
  Glycine cleavage system (M00621)

[Related pathways]
  Glycine, serine and threonine metabolism; Cysteine and methionine metabolism; Folate biosynthesis
